A KEGG organism pathway
Organism: Malaciobacter marinus (Prokaryotes > Bacteria > Campylobacterota > Malaciobacter)
Derived from the reference map by orthology, which does not show that the pathway is active here.

Reaction sequence 1
1. L-Glutamate => L-Glutamyl 5-phosphate. ATP + L-Glutamate <=> ADP + L-Glutamyl 5-phosphate (R00239, EC 2.7.2.11). Catalysed by glutamate 5-kinase: proB (AMRN_2052).
2. L-Glutamyl 5-phosphate => L-Glutamate 5-semialdehyde. L-Glutamate 5-semialdehyde + Orthophosphate + NADP+ <=> L-Glutamyl 5-phosphate + NADPH + H+ (R03313, EC 1.2.1.41). Catalysed by glutamate-5-semialdehyde dehydrogenase: proA (AMRN_0037).
3. L-Glutamate 5-semialdehyde <=> (S)-1-Pyrroline-5-carboxylate. L-Glutamate 5-semialdehyde <=> (S)-1-Pyrroline-5-carboxylate + H2O (R03314). Non-enzymatic.
4. (S)-1-Pyrroline-5-carboxylate <=> L-Proline. L-Proline + NADP+ <=> (S)-1-Pyrroline-5-carboxylate + NADPH + H+ (R01251, EC 1.5.1.2). Catalysed by pyrroline-5-carboxylate reductase: proC (AMRN_0724).

Reaction sequence 2
1. L-Proline => (S)-1-Pyrroline-5-carboxylate. L-Proline + Quinone <=> (S)-1-Pyrroline-5-carboxylate + Hydroquinone (R01253, EC 1.5.5.2). Catalysed by RHH-type transcriptional regulator, proline utilization regulon repressor / proline dehydrogenase / delta 1-pyrroline-5-carboxylate dehydrogenase: putA (AMRN_1461).
2. (S)-1-Pyrroline-5-carboxylate <=> L-Glutamate 5-semialdehyde. L-Glutamate 5-semialdehyde <=> (S)-1-Pyrroline-5-carboxylate + H2O (R03314). Non-enzymatic.
3. L-Glutamate 5-semialdehyde => L-Glutamate. L-Glutamate 5-semialdehyde + NADP+ + H2O <=> L-Glutamate + NADPH + H+ (R13148, EC 1.2.1.88). Catalysed by RHH-type transcriptional regulator, proline utilization regulon repressor / proline dehydrogenase / delta 1-pyrroline-5-carboxylate dehydrogenase: putA.

Reaction sequence 3 (genes listed for only part of it)
1. L-Arginine => Agmatine. L-Arginine <=> Agmatine + CO2 (R00566, EC 4.1.1.19). Catalysed by arginine decarboxylase: speA (AMRN_1661).
2. Agmatine => Putrescine. Agmatine + H2O <=> Putrescine + Urea (R01157, EC 3.5.3.11). Catalysed by agmatinase: speB (AMRN_0991).
3. New starting compound: S-Adenosyl-L-methionine => S-Adenosylmethioninamine. Reaction R00178. No gene is listed for this step.
4. S-Adenosylmethioninamine + Putrescine => Spermidine. S-Adenosylmethioninamine + Putrescine <=> 5'-Methylthioadenosine + Spermidine (R01920, EC 2.5.1.16). Catalysed by spermidine synthase: speE (AMRN_0142).

Further reactions
- (S)-1-Pyrroline-5-carboxylate <=> L-Proline. L-Proline + NAD+ <=> (S)-1-Pyrroline-5-carboxylate + NADH + H+ (R01248, EC 1.5.1.2). Catalysed by pyrroline-5-carboxylate reductase: proC.
- Agmatine => N1-[(S)-3-amino-3-carboxypropyl]agmatine. N1-[(S)-3-amino-3-carboxypropyl]agmatine + NADP+ + H2O <=> Agmatine + L-Aspartate 4-semialdehyde + NADPH + H+ (R13291, EC 1.5.1.55). Catalysed by carboxyaminopropylagmatine dehydrogenase: AMRN_2156.
- N1-[(S)-3-amino-3-carboxypropyl]agmatine => N1-(3-Aminopropyl)agmatine. N1-[(S)-3-amino-3-carboxypropyl]agmatine <=> N1-(3-Aminopropyl)agmatine + CO2 (R13284, EC 4.1.1.127). Catalysed by carboxyaminopropylagmatine decarboxylase: nspC (AMRN_2154).
- L-Glutamate 5-semialdehyde => L-Glutamate. L-Glutamate 5-semialdehyde + NAD+ + H2O <=> L-Glutamate + NADH + H+ (R00245, EC 1.2.1.88). Catalysed by RHH-type transcriptional regulator, proline utilization regulon repressor / proline dehydrogenase / delta 1-pyrroline-5-carboxylate dehydrogenase: putA.
- (S)-1-Pyrroline-5-carboxylate => L-Glutamate. (S)-1-Pyrroline-5-carboxylate + NAD+ + 2 H2O <=> L-Glutamate + NADH + H+ (R00707, EC 1.2.1.88). Catalysed by RHH-type transcriptional regulator, proline utilization regulon repressor / proline dehydrogenase / delta 1-pyrroline-5-carboxylate dehydrogenase: putA.
- L-1-Pyrroline-3-hydroxy-5-carboxylate => Hydroxyproline. Hydroxyproline + NAD+ <=> L-1-Pyrroline-3-hydroxy-5-carboxylate + NADH + H+ (R03291, EC 1.5.1.2). Catalysed by pyrroline-5-carboxylate reductase: proC.
- L-1-Pyrroline-3-hydroxy-5-carboxylate => Hydroxyproline. Hydroxyproline + NADP+ <=> L-1-Pyrroline-3-hydroxy-5-carboxylate + NADPH + H+ (R03293, EC 1.5.1.2). Catalysed by pyrroline-5-carboxylate reductase: proC.
- L-4-Hydroxyglutamate semialdehyde => L-erythro-4-Hydroxyglutamate. L-erythro-4-Hydroxyglutamate + NADH + H+ <=> L-4-Hydroxyglutamate semialdehyde + NAD+ + H2O (R05051, EC 1.2.1.88). Catalysed by RHH-type transcriptional regulator, proline utilization regulon repressor / proline dehydrogenase / delta 1-pyrroline-5-carboxylate dehydrogenase: putA.
- L-erythro-4-Hydroxyglutamate => (4R)-4-Hydroxy-2-oxoglutarate. L-erythro-4-Hydroxyglutamate + 2-Oxoglutarate <=> (4R)-4-Hydroxy-2-oxoglutarate + L-Glutamate (R05052, EC 2.6.1.1). Catalysed by aspartate aminotransferase: aspB (AMRN_1741).
- L-erythro-4-Hydroxyglutamate => (4R)-4-Hydroxy-2-oxoglutarate. D-Aspartate + (4R)-4-Hydroxy-2-oxoglutarate <=> Oxaloacetate + L-erythro-4-Hydroxyglutamate (R05053, EC 2.6.1.21). Catalysed by D-alanine transaminase: AMRN_1562.
- L-1-Pyrroline-3-hydroxy-5-carboxylate => L-erythro-4-Hydroxyglutamate. L-1-Pyrroline-3-hydroxy-5-carboxylate + NAD+ + 2 H2O <=> L-erythro-4-Hydroxyglutamate + NADH + H+ (R04444, EC 1.2.1.88). Catalysed by RHH-type transcriptional regulator, proline utilization regulon repressor / proline dehydrogenase / delta 1-pyrroline-5-carboxylate dehydrogenase: putA.
- L-1-Pyrroline-3-hydroxy-5-carboxylate => L-erythro-4-Hydroxyglutamate. L-1-Pyrroline-3-hydroxy-5-carboxylate + NADP+ + 2 H2O <=> L-erythro-4-Hydroxyglutamate + NADPH + H+ (R04445, EC 1.2.1.88). Catalysed by RHH-type transcriptional regulator, proline utilization regulon repressor / proline dehydrogenase / delta 1-pyrroline-5-carboxylate dehydrogenase: putA.

The pathway described above: Arginine and proline metabolism - Malaciobacter marinus
KEGG pathway amar00330
Class: Metabolism > Amino acid metabolism

Modules complete in this genome
- Proline biosynthesis, glutamate => proline (M00015)
- Proline degradation, proline => glutamate (M00970)
